EMBL GEMs Leuconostoc fallax KCTC 3537, a genome-scale metabolic model of Leuconostoc fallax KCTC 3537: subsystems with one or two reactions
The model file names no subsystems; reactions are grouped by the subsystem or pathway that their identifiers have in BiGG, VMH, KEGG or MetaCyc, so a group may be only a fragment of its pathway.

Ubiquinone and other terpenoid-quinone biosynthesis
1. 2 succinyl 6 hydroxy 2 4 cyclohexadiene 1 carboxylate synthase, EC 2.2.1.9, 2.5.1.64, 4.1.1.71
   2-Oxoglutarate + H+ + Isochorismate → 2-Succinyl-6-hydroxy-2,4-cyclohexadiene-1-carboxylate + CO2 + Pyruvate  (cytosol)
   Genes: WP_010008360.1

Carbohydrate Metabolism
1. Acetolactate decarboxylase, EC 4.1.1.5
   (S)-2-Acetolactate + H+ → CO2 + R Acetoin  (cytosol)
   Genes: WP_010007760.1

Pyruvate Met
1. Acylphosphatase (2), EC 3.6.1.7
   Acetyl phosphate + H2O → Acetate + H+ + Phosphate  (cytosol)
   Genes: WP_010008688.1

Nucleotide Metabolism
1. Adenylate kinase (Inorganic triphosphate), EC 2.7.4.3
   AMP + Inorganic triphosphate ⇌ ADP + Diphosphate  (cytosol)
   Genes: WP_010008167.1
2. CTP synthase  NH3, EC 6.3.4.2
   ATP + Ammonium + UTP → ADP + CTP + 2 H+ + Phosphate  (cytosol)
   Genes: WP_010008774.1

Murein Recycling
1. D alanine D alanine dipeptidase, EC 3.4.13.22
   D-Alanyl-D-alanine + H2O → 2 D-Alanine  (periplasm)

Glycerolipid metabolism
1. Alcohol dehydrogenase  glycerol  NADP, EC 1.1.1.72
   D-Glyceraldehyde + H+ + Nicotinamide adenine dinucleotide phosphate - reduced → Glycerol + Nicotinamide adenine dinucleotide phosphate  (cytosol)
   Genes: WP_010006703.1

Purine metabolism
1. Allantoin transport in via proton symport
   Allantoin [extracellular space] + H+ [extracellular space] ⇌ Allantoin [cytosol] + H+ [cytosol]
2. Deoxyadenosine kinase, EC 2.7.1.76
   ATP + Deoxyadenosine → ADP + DAMP + H+  (cytosol)
   Genes: WP_010007259.1

Methylglyoxal Metabolism
1. Methylglyoxal synthase, EC 4.2.3.3
   Dihydroxyacetone phosphate → Methylglyoxal + Phosphate  (cytosol)
   Genes: WP_010008022.1 (can also be spontaneous)
2. Aldose reductase (methylglyoxal), EC 1.1.1.-
   H+ + Methylglyoxal + Nicotinamide adenine dinucleotide phosphate - reduced → Acetol + Nicotinamide adenine dinucleotide phosphate  (cytosol)
   Genes: WP_010008492.1

Phenylalanine, tyrosine and tryptophan biosynthesis
1. Anthranilate synthase 2, EC 4.1.3.27
   Chorismate + Ammonium → Anthranilate + H+ + H2O + Pyruvate  (cytosol)

Alternate Carbon and Nitrogen source, Amines and Polyamines Metabolism
1. Betaine-aldehyde dehydrogenase, EC 1.2.1.8
   Betaine aldehyde + H2O + Nicotinamide adenine dinucleotide phosphate → Glycine betaine + 2 H+ + Nicotinamide adenine dinucleotide phosphate - reduced  (cytosol)

Aromatic Compound degradation
1. Benzoylsuccinyl-CoA thiolase
   Coenzyme A + 4 H+ + O-Succinylbenzoyl-CoA ⇌ Succinyl-CoA + Benzoyl-CoA  (cytosol)
2. Succinyl:benzoate CoA transferase
   4 H+ + Succinyl-CoA + Benzoate ⇌ Succinate + Benzoyl-CoA  (cytosol)

Other Amino Acid Metabolism
1. Choline dehydrogenase, EC 1.1.1.1
   Choline + Nicotinamide adenine dinucleotide → Betaine aldehyde + H+ + Nicotinamide adenine dinucleotide - reduced  (cytosol)
   Genes: WP_010008243.1

Secondary transporters
1. Chorismate transport inout via proton symport
   H+ [extracellular space] + Chorismate [extracellular space] ⇌ Chorismate [cytosol] + H+ [cytosol]

Membrane bioenergetics
1. Menaquinol oxidase  71 protons
   2 H+ [cytosol] + 0.5 O2 [cytosol] + Menaquinol 7 [cytosol] → H2O [cytosol] + 2 H+ [extracellular space] + Menaquinone 7 [cytosol]
   Genes: WP_010008143.1 and WP_029508686.1

Riboflavin metabolism
1. GTP cyclohydrolase II
   GTP + 3 H2O → Formate + 2 H+ + Diphosphate + 2 5 Diamino 6 hydroxy 4 5 phosphoribosylamino pyrimidine  (cytosol)
   Genes: WP_050792564.1
2. Diaminohydroxyphosphoribosylaminopyrimidine deaminase
   H+ + H2O + 2 5 Diamino 6 hydroxy 4 5 phosphoribosylamino pyrimidine → 5-Amino-6-(5'-phosphoribosylamino)uracil + Ammonium  (cytosol)
   Genes: WP_010007063.1

Energy Metabolism
1. Menaquinone:FAD oxidoreductase
   Flavin adenine dinucleotide reduced + Menaquinone 8 → Flavin adenine dinucleotide oxidized + Menaquinol 8  (cytosol)

Fatty Acid Metabolism
1. FAO10
   ATP + 9 Coenzyme A + 7 Flavin adenine dinucleotide oxidized + 8 H2O + 8 Nicotinamide adenine dinucleotide + Octadecenoate (n-C18:1) → 9 Acetyl-CoA + AMP + 7 Flavin adenine dinucleotide reduced + 8 H+ + 8 Nicotinamide adenine dinucleotide - reduced + Diphosphate  (cytosol)
2. FAS200
   3 H+ + Malonyl-CoA + 2 Nicotinamide adenine dinucleotide phosphate - reduced + Octadecanoate (n-C18:0) → CO2 + Coenzyme A + H2O + 2 Nicotinamide adenine dinucleotide phosphate + Arachidic acid  (cytosol)

Fatty acid synthesis
1. Fatty acid biosynthesis (n-C20:0)
   3 H+ + Malonyl-[acyl-carrier protein] + 2 Nicotinamide adenine dinucleotide phosphate - reduced + Octadecanoyl-ACP (n-C18:0ACP) → Acyl carrier protein + CO2 + H2O + 2 Nicotinamide adenine dinucleotide phosphate + Eicosanoyl-ACP (n-C20:0)  (cytosol)

Glycine, serine and threonine metabolism
1. Glycine-cleavage complex, EC 1.4.4.2
   Glycine + H+ + Lipoylprotein → CO2 + S Aminomethyldihydrolipoylprotein  (cytosol)

One carbon pool by folate
1. Glycine cleavage complex, EC 2.1.2.10
   5,6,7,8-Tetrahydrofolate + S Aminomethyldihydrolipoylprotein → 5,10-Methylenetetrahydrofolate + Ammonium + Dihydrolipolprotein  (cytosol)

Galactose metabolism
1. Beta-glucuronidase (tryptophanyl)
   H2O + Tryptophanyl-beta-D-glucuronide → D-Glucuronate + H+ + L-Tryptophan  (cytosol)
2. Glucuronosyltransferase (tryptophanyl)
   L-Tryptophan + UDP-D-glucuronate ⇌ UDP + Tryptophanyl-beta-D-glucuronide  (cytosol)

Glutamate metabolism
1. Glutamine synthetase, EC 6.3.1.2
   ATP + L-Glutamate + Ammonium → ADP + L-Glutamine + H+ + Phosphate  (cytosol)
   Genes: WP_010007864.1

Putative Transporters
1. 4-aminobutyrate/glutamate antiport
   4-Aminobutanoate [cytosol] + L-Glutamate [extracellular space] ⇌ L-Glutamate [cytosol] + 4-Aminobutanoate [extracellular space]

ATP-driven transport
1. L-lysine transport via ABC system, EC 3.6.3.21
   ATP [cytosol] + H2O [cytosol] + L-Lysine [extracellular space] → ADP [cytosol] + H+ [cytosol] + L-Lysine [cytosol] + Phosphate [cytosol]
   Genes: WP_010007261.1

Starch and sucrose metabolism
1. Alpha glucosidase, EC 3.2.1.20
   H2O + Maltose → 2 D-Glucose  (cytosol)
   Genes: WP_010007126.1 or WP_010008498.1

Mannitol Metabolism
1. Mannitol dehydrogenase (fructose), EC 1.1.1.67
   Nicotinamide adenine dinucleotide + D-Mannitol → D-Fructose + H+ + Nicotinamide adenine dinucleotide - reduced  (cytosol)
   Genes: WP_010008521.1
2. Mannitol dehydrogenase, EC 1.1.1.255
   Nicotinamide adenine dinucleotide + D-Mannitol ⇌ H+ + D-Mannose + Nicotinamide adenine dinucleotide - reduced  (cytosol)
   Genes: WP_010008521.1

Nicotinate and nicotinamide metabolism
1. NAPRTase, EC 2.4.2.11
   H+ + Nicotinate + 5-Phospho-alpha-D-ribose 1-diphosphate → Nicotinate D-ribonucleotide + Diphosphate  (cytosol)
   Genes: WP_010007376.1

Channel-type facilitator
1. Nitrite transport, extracellular
   Nitrite [cytosol] → Nitrite [extracellular space]
   Genes: WP_081458710.1

NAD Metabolism
1. Nicotinamide ribonucleotide phosphohydrolase, EC 3.1.3.5
   H2O + NMN → Phosphate + N Ribosylnicotinamide C11H15N2O5  (cytosol)

Biomass and maintenance functions
1. Nucleoside-triphosphatase (ATP), EC 3.6.4.9
   ATP + H2O → ADP + H+ + Phosphate  (cytosol)
   Genes: WP_010007510.1 or WP_010008847.1 or WP_029508729.1
2. ATP maintenance requirement, EC 3.6.1.15, 3.6.1.3, 3.6.1.5
   ATP + H2O → ADP + H+ + Phosphate  (cytosol)
   Genes: none (spontaneous)

Nitrite metabolism
1. NTRARz
   Nitrate + Reduced thioredoxin → H2O + Nitrite + Oxidized thioredoxin  (cytosol)
   Genes: WP_010007320.1

Amino Acid Metabolism
1. Pyridoxal-5-phosphate synthase
   Glyceraldehyde 3-phosphate + L-Glutamine + Alpha-D-Ribose 5-phosphate → L-Glutamate + H+ + 3 H2O + Phosphate + Pyridoxal 5'-phosphate  (cytosol)
2. Ornithine transacetylase, EC 2.3.1.35
   N2-Acetyl-L-ornithine + L-Glutamate ⇌ N-Acetyl-L-glutamate + Ornithine  (cytosol)
   Genes: WP_010006756.1

Sulfur metabolism
1. PAPSSH, EC 3.6.2.2
   H2O + 3'-Phosphoadenylyl sulfate → 2 H+ + Adenosine 3',5'-bisphosphate + Sulfate  (cytosol)

Gluconeogenesis
1. Pyruvate dehydrogenase (lipoamide), EC 1.2.4.1
   H+ + Pyruvate + Lipoamide → CO2 + S-Acetyldihydrolipoamide  (cytosol)
2. Pyruvate dehydrogenase (dihydrolipoamide) reversible, EC 2.3.1.12
   Coenzyme A + S-Acetyldihydrolipoamide ⇌ Acetyl-CoA + Dihydrolipoamide  (cytosol)

TCA cycle
1. Pyruvate dehydrogenase (dihydrolipoamide dehydrogenase) reversible, EC 1.8.1.4
   Nicotinamide adenine dinucleotide + Dihydrolipoamide → H+ + Nicotinamide adenine dinucleotide - reduced + Lipoamide  (cytosol)
   Genes: WP_010007655.1

Anaplerotic Reactions
1. Inorganic diphosphatase, EC 3.6.1.1
   H2O + Diphosphate → H+ + 2 Phosphate  (cytosol)
   Genes: WP_010007254.1 or WP_029508638.1
2. Inorganic triphosphatase, EC 3.6.1.25
   H2O + Inorganic triphosphate → H+ + Phosphate + Diphosphate  (cytosol)
   Genes: WP_010007254.1

Vitamins and Cofactor Biosynthesis
1. Phosphopantothenate-cysteine ligase, EC 6.3.2.5
   D-4'-Phosphopantothenate + CTP + L-Cysteine → N-((R)-4-Phosphopantothenoyl)-L-cysteine + CDP + H+ + Phosphate  (cytosol)
   Genes: WP_010006731.1

Pyrimidine metabolism
1. Pyruvate kinase(5), EC 2.7.1.40
   H+ + IDP + Phosphoenolpyruvate → ITP + Pyruvate  (cytosol)

Fructose and mannose metabolism
1. D sorbitol dehydrogenase  D fructose producing, EC 1.1.1.15
   Nicotinamide adenine dinucleotide + D-Sorbitol → D-Fructose + H+ + Nicotinamide adenine dinucleotide - reduced  (cytosol)
   Genes: WP_010008521.1

Glycogen and sucrose metabolism
1. Sucrose-phosphate phosphatase, EC 3.1.3.24
   H2O + Sucrose 6-phosphate → Phosphate + Sucrose  (cytosol)

Oxidoreduction of electron transfer metabolites
1. Succinyl-coA reductase (NADPH), EC 1.2.1.76
   H+ + Nicotinamide adenine dinucleotide phosphate - reduced + Succinyl-CoA ⇌ Coenzyme A + Nicotinamide adenine dinucleotide phosphate + Succinic semialdehyde  (cytosol)

Thiamine metabolism
1. Thiaminase, EC 3.5.99.2
   H2O + Thiamin → 4-Amino-5-hydroxymethyl-2-methylpyrimidine + 4-Methyl-5-(2-hydroxyethyl)-thiazole + H+  (cytosol)
   Genes: WP_010007552.1